Organism: Setaria italica
Source: MapMan bin assignment (PLAZA 5.0)

Galactinol synthase (2):
Seita.2G438500, Seita.9G424800

Raffinose synthase (1):
Seita.5G119800

Stachyose synthase (1):
Seita.8G228200

Raffinose alpha-galactosidase (2):
Seita.2G081000, Seita.9G043300

Galactinol-sucrose galactosyltransferase (3):
Seita.4G056900, Seita.4G057000, Seita.6G195300

MapMan bin: Carbohydrate metabolism > oligosaccharide metabolism
Identifier: 3.4
Parent bin: Carbohydrate metabolism
Child terms with annotated genes: Carbohydrate metabolism > oligosaccharide metabolism > galactinol synthase (2); Carbohydrate metabolism > oligosaccharide metabolism > raffinose synthase (1); Carbohydrate metabolism > oligosaccharide metabolism > stachyose synthase (1); Carbohydrate metabolism > oligosaccharide metabolism > raffinose alpha-galactosidase (2); Carbohydrate metabolism > oligosaccharide metabolism > galactinol-sucrose galactosyltransferase (3)
